Pathway: Carbapenem biosynthesis - Dickeya solani IPO 2222
KEGG pathway dso00332
Organism: Dickeya solani IPO 2222 (Prokaryotes > Bacteria > Enterobacteria > Dickeya)
Projected from a reference pathway through KEGG orthologs, so not all of it need apply to this organism.
Class: Metabolism > Biosynthesis of other secondary metabolites

## Reactions
L-Glutamate => L-Glutamyl 5-phosphate. ATP + L-Glutamate <=> ADP + L-Glutamyl 5-phosphate (R00239, EC 2.7.2.11). Catalysed by glutamate 5-kinase: A4U42_04105.
L-Glutamyl 5-phosphate => L-Glutamate 5-semialdehyde. L-Glutamate 5-semialdehyde + Orthophosphate + NADP+ <=> L-Glutamyl 5-phosphate + NADPH + H+ (R03313, EC 1.2.1.41). Catalysed by glutamate-5-semialdehyde dehydrogenase: A4U42_04100.
